# Photosynthesis > photophosphorylation > photosystem II > PS-II complex > component PsbTn

Organism: Solanum tuberosum
Source: MapMan bin assignment (PLAZA 5.0)

Genes assigned to this bin (3):
- LOC102588469 (photosystem II 5 kDa protein, chloroplastic-like)
- LOC102602387 (photosystem II 5 kDa protein, chloroplastic)
- LOC107058610 (photosystem II 5 kDa protein, chloroplastic)

Identifier: 1.1.1.2.10
Parent bin: Photosynthesis > photophosphorylation > photosystem II > PS-II complex
